Organism: Treponema brennaborense DSM 12168. Proteins placed by automatic annotation (unreviewed entries).

Member: tRNA (guanine(46)-N(7))-methyltransferase (EC 2.1.1.33). Genes: trmB (Trebr_1210, F4LLH4)
  guanosine(46) in tRNA + S-adenosyl-L-methionine = N(7)-methylguanosine(46) in tRNA + S-adenosyl-L-homocysteine [RHEA:42708]

Pathway: N(7)-methylguanine-tRNA biosynthesis (trna modification) in Treponema brennaborense DSM 12168.
